UMP biosynthesis via de novo pathway in Saccharothrix variisporea

Class: Pyrimidine metabolism. Proteins placed by automatic annotation (unreviewed entries).

Sub-pathway: (S)-dihydroorotate from bicarbonate
Step 1 of 3: carbamoyl-phosphate synthase (glutamine-hydrolyzing) (EC 6.3.5.5); glutaminase (EC 3.5.1.2). Genes: carA (DFJ66_7172, A0A495XKW2)
  hydrogencarbonate + L-glutamine + 2 ATP + H2O = carbamoyl phosphate + L-glutamate + 2 ADP + phosphate + 2 H(+) [RHEA:18633]
  L-glutamine + H2O = L-glutamate + NH4(+) [RHEA:15889]
Step 1 of 3: carbamoyl-phosphate synthase (glutamine-hydrolyzing) (EC 6.3.5.5); carbamoyl-phosphate synthase (ammonia) (EC 6.3.4.16). Genes: carB (DFJ66_7173, A0A495XLM9)
  hydrogencarbonate + L-glutamine + 2 ATP + H2O = carbamoyl phosphate + L-glutamate + 2 ADP + phosphate + 2 H(+) [RHEA:18633]
  hydrogencarbonate + NH4(+) + 2 ATP = carbamoyl phosphate + 2 ADP + phosphate + 2 H(+) [RHEA:18029]
Step 2 of 3: aspartate carbamoyltransferase (EC 2.1.3.2). Genes: pyrB (DFJ66_7169, A0A495XIM6)
  carbamoyl phosphate + L-aspartate = N-carbamoyl-L-aspartate + phosphate + H(+) [RHEA:20013]
Step 3 of 3: dihydroorotase (EC 3.5.2.3). Genes: pyrC (DFJ66_7170, A0A495XN00)
  (S)-dihydroorotate + H2O = N-carbamoyl-L-aspartate + H(+) [RHEA:24296]

Sub-pathway: orotate from (S)-dihydroorotate (quinone route)
Step 1 of 1: dihydroorotate dehydrogenase (quinone) (EC 1.3.5.2). Genes: pyrD (DFJ66_6509, A0A495XFX4)
  (S)-dihydroorotate + a quinone = orotate + a quinol [RHEA:30187]

Sub-pathway: UMP from orotate
Step 1 of 2: orotate phosphoribosyltransferase (EC 2.4.2.10). Genes: pyrE (DFJ66_5013, A0A495XJE0)
  orotidine 5'-phosphate + diphosphate = orotate + 5-phospho-alpha-D-ribose 1-diphosphate [RHEA:10380]
Step 2 of 2: orotidine-5'-phosphate decarboxylase (EC 4.1.1.23). Genes: pyrF (DFJ66_7174, A0A495XIG1)
  orotidine 5'-phosphate + H(+) = UMP + CO2 [RHEA:11596]
